(S)-allantoin degradation in Deinococcus humi

Class: Nitrogen metabolism. Proteins placed by automatic annotation (unreviewed entries).

Sub-pathway: allantoate from (S)-allantoin
Step 1 of 1: allantoinase (EC 3.5.2.5). Genes: allB (HNQ08_003934, A0A7W8JX18)
  (S)-allantoin + H2O = allantoate + H(+) [RHEA:17029]
